One subsystem of AGORA2 Schaalia hyovaginalis BSM 389 WT 23D, a genome-scale metabolic model of Schaalia hyovaginalis BSM 389 WT 23D, version 2.01: 5 reactions and 6 genes.

1. GTP diphosphokinase, EC 2.7.6.5
   ATP + GTP -> AMP + Guanosine 3-diphosphate 5-triphosphate + H+  (cytosol)
   Genes: Schaalia_hyovaginalis_BSM_389_WT_23D.RAST.CDS.1421

2. 5-Nucleotidase (dTMP), EC 3.1.3.35, 3.1.3.5, 3.1.3.89
   H2O + NMN -> phosphate + N-Ribosylnicotinamide  (cytosol)
   Genes: (Schaalia_hyovaginalis_BSM_389_WT_23D.RAST.CDS.162 or Schaalia_hyovaginalis_BSM_389_WT_23D.RAST.CDS.920) or Schaalia_hyovaginalis_BSM_389_WT_23D.RAST.CDS.987

3. Riboflavin Kinase, EC 2.7.1.26
   ATP + Riboflavin -> ADP + FMN + H+  (cytosol)
   Genes: Schaalia_hyovaginalis_BSM_389_WT_23D.RAST.CDS.2049 and Schaalia_hyovaginalis_BSM_389_WT_23D.RAST.CDS.2049

4. FMN Adenylyltransferase, EC 2.7.7.2
   ATP + FMN + H+ -> FAD + Diphosphate  (cytosol)
   Genes: Schaalia_hyovaginalis_BSM_389_WT_23D.RAST.CDS.2049 and Schaalia_hyovaginalis_BSM_389_WT_23D.RAST.CDS.2049

5. FMN reductase, EC 1.5.1.29
   FMN + H+ + NADH -> Reduced FMN + NAD+  (cytosol)
   Genes: Schaalia_hyovaginalis_BSM_389_WT_23D.RAST.CDS.220

Genes: Schaalia_hyovaginalis_BSM_389_WT_23D.RAST.CDS.2049, Schaalia_hyovaginalis_BSM_389_WT_23D.RAST.CDS.220, Schaalia_hyovaginalis_BSM_389_WT_23D.RAST.CDS.1421, Schaalia_hyovaginalis_BSM_389_WT_23D.RAST.CDS.162, Schaalia_hyovaginalis_BSM_389_WT_23D.RAST.CDS.920, Schaalia_hyovaginalis_BSM_389_WT_23D.RAST.CDS.987

Subsystem: Vitamin B2 metabolism